Organism: Dacryopinax primogenitus. Proteins placed by automatic annotation (unreviewed entries).

Sub-pathway: (R)-pantoate from 3-methyl-2-oxobutanoate
Step 1 of 2: 3-methyl-2-oxobutanoate hydroxymethyltransferase (EC 2.1.2.11). Genes: DACRYDRAFT_91905 (M5FN76), DACRYDRAFT_25400 (M5FQF8)
  (6R)-5,10-methylene-5,6,7,8-tetrahydrofolate + 3-methyl-2-oxobutanoate + H2O = 2-dehydropantoate + (6S)-5,6,7,8-tetrahydrofolate [RHEA:11824]

Sub-pathway: (R)-pantothenate from (R)-pantoate and beta-alanine
Step 1 of 1: pantoate--beta-alanine ligase (AMP-forming) (EC 6.3.2.1). Genes: DACRYDRAFT_101654 (M5FQF4)
  (R)-pantoate + beta-alanine + ATP = (R)-pantothenate + AMP + diphosphate + H(+) [RHEA:10912]

Pathway: (R)-pantothenate biosynthesis (cofactor biosynthesis) in Dacryopinax primogenitus.
